Protein homeostasis > proteolysis > metallopeptidase activities > FtsH endopeptidase activities > FtsH mitochondrial protease complexes > FtsH3/10 matrix-AAA protease heterodimers > component prohibitin
Oryza sativa ssp. japonica, MapMan bin assignment (PLAZA 5.0)

Identifier: 19.4.5.8.1.2.2
Parent bin: Protein homeostasis > proteolysis > metallopeptidase activities > FtsH endopeptidase activities > FtsH mitochondrial protease complexes > FtsH3/10 matrix-AAA protease heterodimers

Genes assigned to this bin (2):
- LOC4336070 (prohibitin-3, mitochondrial)
- LOC4329777 (prohibitin-3, mitochondrial)
